Porphyrin metabolism - Bartonella grahamii
KEGG pathway bgr00860
Organism: Bartonella grahamii (Prokaryotes > Bacteria > Alphaproteobacteria > Bartonella)
The steps and any description are KEGG's general ones. This genome's genes are matched to them by orthology.
Class: Metabolism > Metabolism of cofactors and vitamins

Reactions:
* Hydrogenobyrinate a,c diamide => Cob(II)yrinate a,c diamide. Hydrogenobyrinate a,c diamide + Cobalt ion + ATP + H2O <=> Cob(II)yrinate a,c diamide + Orthophosphate + ADP + H+ (R05227, EC 6.6.1.2). Catalysed by cobaltochelatase CobS: cobS (Bgr_19470); cobaltochelatase CobT: cobT2 (Bgr_19480).
* L-Glutamate => L-Glutamyl-tRNA(Glu). tRNA(Glu) + L-Glutamate + ATP <=> L-Glutamyl-tRNA(Glu) + Diphosphate + AMP (R05578, EC 6.1.1.17). Catalysed by glutamyl-tRNA synthetase: gltX1 (Bgr_07240), gltX2 (Bgr_07310).
* Dimethylbenzimidazole => N1-(5-Phospho-alpha-D-ribosyl)-5,6-dimethylbenzimidazole. Nicotinate D-ribonucleotide + Dimethylbenzimidazole <=> Nicotinate + N1-(5-Phospho-alpha-D-ribosyl)-5,6-dimethylbenzimidazole + H+ (R04148, EC 2.4.2.21). Catalysed by nicotinate-nucleotide--dimethylbenzimidazole phosphoribosyltransferase: cobT1 (Bgr_11220).
* Cob(II)yrinate a,c diamide => Cob(I)yrinate a,c diamide. 2 Cob(II)yrinate a,c diamide + Reduced FMN <=> 2 Cob(I)yrinate a,c diamide + FMN + 2 H+ (R05218, EC 1.16.8.-). Catalysed by cob(II)yrinic acid a,c-diamide reductase: nmoB (Bgr_11940).
* Heme => Heme O. Heme + H2O + trans,trans-Farnesyl diphosphate <=> Heme O + Diphosphate (R07411, EC 2.5.1.141). Catalysed by heme o synthase: cyoE (Bgr_04720).
* Heme O => Heme A. Heme O + H2O + 2 Acceptor <=> Heme A + 2 Reduced acceptor (R07412, EC 1.17.99.9). Catalysed by heme a synthase: Bgr_11510.
